Organism: Magnolia biondii
Source: MapMan bin assignment (PLAZA 5.0)

Methylesterase (45):
MBI01_g10119_MAGBIO, MBI02_g10110_MAGBIO, MBI02_g14227_MAGBIO, MBI02_g16012_MAGBIO, MBI04_g09498_MAGBIO, MBI04_g11442_MAGBIO, MBI04_g11444_MAGBIO, MBI04_g11445_MAGBIO, MBI04_g11446_MAGBIO, MBI04_g11517_MAGBIO, MBI04_g26924_MAGBIO, MBI04_g41166_MAGBIO, MBI05_g04843_MAGBIO, MBI06_g18870_MAGBIO, MBI07_g39845_MAGBIO, MBI09_g02152_MAGBIO, MBI09_g41019_MAGBIO, MBI10_g18265_MAGBIO, MBI12_g24113_MAGBIO, MBI13_g01658_MAGBIO, MBI13_g01659_MAGBIO, MBI13_g01660_MAGBIO, MBI13_g01661_MAGBIO, MBI13_g01698_MAGBIO, MBI13_g32062_MAGBIO,
MBI16_g07735_MAGBIO, MBI16_g20583_MAGBIO, MBI16_g24844_MAGBIO, MBI16_g31262_MAGBIO, MBI17_g16532_MAGBIO, MBI18_g25097_MAGBIO, MBI18_g37154_MAGBIO, MBI18_g37155_MAGBIO, MBI18_g37565_MAGBIO, MBI18_g42565_MAGBIO, MBI19_g03250_MAGBIO, MBI19_g03291_MAGBIO, MBI19_g24823_MAGBIO, MBI19_g26311_MAGBIO, MBI19_g32737_MAGBIO, MBI19_g32873_MAGBIO, MBI19_g34821_MAGBIO, MBI19_g37998_MAGBIO, MBI19_g44770_MAGBIO, MBI19_g47768_MAGBIO

MapMan bin: Cell wall organisation > pectin > homogalacturonan > modification and degradation
Identifier: 21.3.1.2
Parent bin: Cell wall organisation > pectin > homogalacturonan
Child terms with annotated genes: Cell wall organisation > pectin > homogalacturonan > modification and degradation > pectin methylesterase (45)
